# CDH10
Organism: Ovis aries

Receptors in cell-cell communication lists:
- CDH10: listed by ConnectomeDB2025; inferred from the human pair; PMID 29742438
- CDH6: listed by ConnectomeDB2025; inferred from the human pair; PMID 29742438